Organism: Planomonospora parontospora subsp. sphaerica. Proteins placed by automatic annotation (unreviewed entries).

Member: molybdopterin molybdotransferase (EC 2.10.1.1). Genes: PS9374_05965 (A0A161LLC3)
  adenylyl-molybdopterin + molybdate = Mo-molybdopterin + AMP + H(+) [RHEA:35047]
Member: GTP 3',8-cyclase (EC 4.1.99.22). Genes: moaA (PS9374_04280, A0A161LMP0)
  GTP + AH2 + S-adenosyl-L-methionine = (8S)-3',8-cyclo-7,8-dihydroguanosine 5'-triphosphate + 5'-deoxyadenosine + L-methionine + A + H(+) [RHEA:49576]
Member: cyclic pyranopterin monophosphate synthase (EC 4.6.1.17). Genes: moaC (PS9374_05966, A0A161LPX9)
  (8S)-3',8-cyclo-7,8-dihydroguanosine 5'-triphosphate = cyclic pyranopterin phosphate + diphosphate [RHEA:49580]
Other members. Genes: PS9374_05967 (A0A161LRK6)

Pathway: molybdopterin biosynthesis (cofactor biosynthesis) in Planomonospora parontospora subsp. sphaerica.
